# Protein biosynthesis > ribosome biogenesis > small ribosomal subunit (SSU) > SSU processome > pre-40S ribosomal subunit nuclear assembly > UtpA module > assembly factor (SWA1)

Organism: Cucumis sativus
Source: MapMan bin assignment (MapMan store resource 536)

Genes assigned to this bin (1):
- csav3_7g028370

Identifier: 17.1.3.2.1.2.3
Parent bin: Protein biosynthesis > ribosome biogenesis > small ribosomal subunit (SSU) > SSU processome > pre-40S ribosomal subunit nuclear assembly > UtpA module
